UMP biosynthesis via salvage pathway in Mus spicilegus

Class: Pyrimidine metabolism. Proteins placed by automatic annotation (unreviewed entries).

Sub-pathway: UMP from uridine
Step 1 of 1: uridine/cytidine kinase (EC 2.7.1.48). Genes: ENSMSIG00000012898.1 (A0A8C6H240), ENSMSIG00000018485.1 (A0A8C6HHD9)
  uridine + ATP = UMP + ADP + H(+) [RHEA:16825]
  cytidine + ATP = CMP + ADP + H(+) [RHEA:24674]
Step 1 of 1: uridine/cytidine kinase (EC 2.7.1.48). Genes: ENSMSIG00000012427.1 (A0A8C6H1I1), ENSMSIG00000018485.1 (A0A8C6HKA0)
  cytidine + ATP = CMP + ADP + H(+) [RHEA:24674]
  uridine + ATP = UMP + ADP + H(+) [RHEA:16825]

Sub-pathway: uracil from uridine (phosphorylase route)
Step 1 of 1: uridine phosphorylase (EC 2.4.2.3); pyrimidine-nucleoside phosphorylase (EC 2.4.2.2). Genes: ENSMSIG00000001709.1 (A0A8C6G7Z2)
  uridine + phosphate = alpha-D-ribose 1-phosphate + uracil [RHEA:24388]
Step 1 of 1: uridine phosphorylase (EC 2.4.2.3); pyrimidine-nucleoside phosphorylase (EC 2.4.2.2). Genes: ENSMSIG00000001709.1 (A0A8C6G8S4), ENSMSIG00000010602.1 (A0A8C6GWT6)
  uridine + phosphate = alpha-D-ribose 1-phosphate + uracil [RHEA:24388]
  2'-deoxyuridine + phosphate = 2-deoxy-alpha-D-ribose 1-phosphate + uracil [RHEA:22824]
